Pathway: Carbapenem biosynthesis - Methylocaldum szegediense
KEGG pathway msze00332
Organism: Methylocaldum szegediense (Prokaryotes > Bacteria > other Gammaproteobacteria > Methylocaldum)
Projected from a reference pathway through KEGG orthologs, so not all of it need apply to this organism.
Class: Metabolism > Biosynthesis of other secondary metabolites

Carbapenems are broad-spectrum beta-lactam antibiotics, which are often considered as the antibiotics of last resort. A naturally occurring carbapenem, thienamycin, was first discovered in Streptomyces cattleya. This diagram shows how a simple carbapenem, carbapenem-3-carboxylate, is synthesized from malonyl-CoA and pyrroline-5-carboxylate. For structurally complex carbapenems, such as thienamycin, olivanic acid, epi-thienamycin and carbapenems of the OA-6129 group, uncertainty remains about the mechanism and timing for the inversion of the C-5 carbapenam bridgehead, the desaturation of the C-2/C-3 bond and the attachment of the C-2 and C-6 side chains.

Reactions
L-Glutamate => L-Glutamyl 5-phosphate. ATP + L-Glutamate <=> ADP + L-Glutamyl 5-phosphate (R00239, EC 2.7.2.11). Catalysed by glutamate 5-kinase: proB (MSZNOR_2927).
L-Glutamyl 5-phosphate => L-Glutamate 5-semialdehyde. L-Glutamate 5-semialdehyde + Orthophosphate + NADP+ <=> L-Glutamyl 5-phosphate + NADPH + H+ (R03313, EC 1.2.1.41). Catalysed by glutamate-5-semialdehyde dehydrogenase: proA (MSZNOR_4001).
